Organism: Brachybacterium nesterenkovii. Proteins placed by automatic annotation (unreviewed entries).

Sub-pathway: heme O from protoheme
Step 1 of 1: heme o synthase (EC 2.5.1.141). Genes: ctaB (FM110_11285, A0A1X6X7J3)
  heme b + (2E,6E)-farnesyl diphosphate + H2O = Fe(II)-heme o + diphosphate [RHEA:28070]

Pathway: heme O biosynthesis (porphyrin-containing compound metabolism) in Brachybacterium nesterenkovii.
